Pyrimidine metabolism in Lentzea albidocapillata NRRL B 24057
Subsystem of EMBL GEMs Lentzea albidocapillata NRRL B 24057, a genome-scale metabolic model of Lentzea albidocapillata NRRL B 24057. It holds 3 reactions and 2 genes.
The model file names no subsystems; reactions are grouped by the subsystem or pathway that their identifiers have in BiGG, VMH, KEGG or MetaCyc, so a group may be only a fragment of its pathway.

1. DCTP deaminase, EC 3.5.4.13
   CTP + H+ + H2O => Ammonium + UTP  (cytosol)
   Genes: WP_030480062.1

2. ITP:cytidine 5'-phosphotransferase, EC 2.7.1.48
   Cytidine + ITP => CMP + H+ + IDP  (cytosol)
   Genes: WP_030477739.1

3. Uridine kinase (ITP:Uridine), EC 2.7.1.48
   ITP + Uridine => H+ + IDP + UMP  (cytosol)
   Genes: WP_030477739.1

Genes: WP_030480062.1, WP_030477739.1